Cysteine and methionine metabolism - Flavobacterium sediminis
KEGG pathway fse00270
Organism: Flavobacterium sediminis (Prokaryotes > Bacteria > Bacteroidota > Flavobacterium)
Projected from a reference pathway through KEGG orthologs, so not all of it need apply to this organism.
Only part of this genome's gene assignments is listed here.
Class: Metabolism > Amino acid metabolism

Methionine degradation (module M00035, complete in this genome):
1. L-Methionine => S-Adenosyl-L-methionine. Orthophosphate + Diphosphate + S-Adenosyl-L-methionine <=> ATP + L-Methionine + H2O (R00177, EC 2.5.1.6). Catalysed by S-adenosylmethionine synthetase: DI487_04620.
2. S-Adenosyl-L-methionine => S-Adenosyl-L-homocysteine. S-Adenosyl-L-methionine + DNA cytosine <=> S-Adenosyl-L-homocysteine + 5-Methylcytosine in DNA (R04858, EC 2.1.1.37). Catalysed by DNA (cytosine-5)-methyltransferase 1: DI487_14480.
3. S-Adenosyl-L-homocysteine => L-Homocysteine. S-Adenosyl-L-homocysteine + H2O <=> Adenosine + L-Homocysteine (R00192, EC 3.13.2.1). Catalysed by adenosylhomocysteinase: DI487_08685.
4. L-Serine + L-Homocysteine => L-Cystathionine. L-Serine + L-Homocysteine <=> L-Cystathionine + H2O (R01290, EC 4.2.1.22). Catalysed by cystathionine beta-synthase: DI487_10740, DI487_14295.

Methionine biosynthesis, aspartate => homoserine => methionine (module M00017, partly present):
1. L-Aspartate => 4-Phospho-L-aspartate. ATP + L-Aspartate <=> ADP + 4-Phospho-L-aspartate (R00480, EC 2.7.2.4). Catalysed by aspartate kinase: DI487_05715; bifunctional aspartokinase / homoserine dehydrogenase 1: DI487_04595, DI487_14520.
2. 4-Phospho-L-aspartate => L-Aspartate 4-semialdehyde. L-Aspartate 4-semialdehyde + Orthophosphate + NADP+ <=> 4-Phospho-L-aspartate + NADPH + H+ (R02291, EC 1.2.1.11). Catalysed by aspartate-semialdehyde dehydrogenase: DI487_05825.
3. L-Aspartate 4-semialdehyde <=> L-Homoserine. L-Homoserine + NAD+ <=> L-Aspartate 4-semialdehyde + NADH + H+ (R01773, EC 1.1.1.3). Catalysed by bifunctional aspartokinase / homoserine dehydrogenase 1: DI487_04595, DI487_14520. Alternatively: L-Homoserine + NADP+ <=> L-Aspartate 4-semialdehyde + NADPH + H+ (R01775, EC 1.1.1.3). Catalysed by bifunctional aspartokinase / homoserine dehydrogenase 1: DI487_04595, DI487_14520.
4. L-Homoserine <=> O-Succinyl-L-homoserine. Reaction R01777.
5. O-Succinyl-L-homoserine => L-Cystathionine. Reaction R03260.
6. From the product of step 3: L-Homoserine => O-Phospho-L-homoserine. ATP + L-Homoserine <=> ADP + O-Phospho-L-homoserine (R01771, EC 2.7.1.39). Catalysed by homoserine kinase: DI487_14515.
7. O-Phospho-L-homoserine => L-Cystathionine. Reaction R13363.
8. L-Cystathionine => L-Homocysteine. L-Cystathionine + H2O <=> L-Homocysteine + Ammonia + Pyruvate (R01286, EC 4.4.1.13). Catalysed by cysteine-S-conjugate beta-lyase: DI487_06380.
9. L-Homocysteine => L-Methionine. 5-Methyltetrahydrofolate + L-Homocysteine <=> Tetrahydrofolate + L-Methionine (R00946, EC 2.1.1.13). Catalysed by 5-methyltetrahydrofolate--homocysteine methyltransferase: DI487_04580, DI487_04585.

Further reactions:
  S-Adenosyl-L-methionine => S-Adenosylmethioninamine. S-Adenosyl-L-methionine + H+ <=> S-Adenosylmethioninamine + CO2 (R00178, EC 4.1.1.50). Catalysed by S-adenosylmethionine decarboxylase: DI487_08320.
  S-Adenosylmethioninamine => 5'-Methylthioadenosine. S-Adenosylmethioninamine + Putrescine <=> 5'-Methylthioadenosine + Spermidine (R01920, EC 2.5.1.16). Catalysed by spermidine synthase: DI487_08340, DI487_15210.
  L-Serine <=> O-Acetyl-L-serine. L-Serine + Acetyl-CoA <=> O-Acetyl-L-serine + CoA (R00586, EC 2.3.1.30). Catalysed by serine O-acetyltransferase: DI487_03465, DI487_04615.
  L-Methionine => Methanethiol. L-Methionine + H2O <=> Methanethiol + Ammonia + 2-Oxobutanoate (R00654, EC 4.4.1.11). Catalysed by methionine-gamma-lyase: DI487_00595.
  Methanethiol => L-Methionine. O-Acetyl-L-homoserine + Methanethiol <=> L-Methionine + Acetate (R00651, EC 2.5.1.49). Catalysed by O-acetylhomoserine (thiol)-lyase: DI487_04605.
  O-Acetyl-L-homoserine => L-Homocysteine. O-Acetyl-L-homoserine + Hydrogen sulfide <=> L-Homocysteine + Acetate (R01287, EC 2.5.1.49). Catalysed by O-acetylhomoserine (thiol)-lyase: DI487_04605.
  O-Acetyl-L-homoserine => L-Homocysteine. O-Acetyl-L-homoserine + Thiosulfate + Thioredoxin + H+ <=> L-Homocysteine + Sulfite + Thioredoxin disulfide + Acetate (R02026). Catalysed by O-acetylhomoserine (thiol)-lyase: DI487_04605.
  2-Oxobutanoate <=> (S)-2-Aminobutanoate. (S)-2-Aminobutanoate + 2-Oxoglutarate <=> 2-Oxobutanoate + L-Glutamate (R10991, EC 2.6.1.42). Catalysed by branched-chain amino acid aminotransferase: DI487_00315, DI487_02680, DI487_10565.
  L-Cysteine <=> Pyruvate. L-Cysteine + H2O <=> Hydrogen sulfide + Pyruvate + Ammonia (R00782, EC 4.4.1.13). Catalysed by cysteine-S-conjugate beta-lyase: DI487_06380.
  3-Sulfino-L-alanine => 3-Sulfinylpyruvate. 3-Sulfino-L-alanine + 2-Oxoglutarate <=> 3-Sulfinylpyruvate + L-Glutamate (R02619, EC 2.6.1.1). Catalysed by aspartate aminotransferase: DI487_09340.
  Mercaptopyruvate => Pyruvate. Mercaptopyruvate + Thioredoxin <=> Hydrogen sulfide + Pyruvate + Thioredoxin disulfide (R03105, EC 2.8.1.2). Catalysed by thiosulfate/3-mercaptopyruvate sulfurtransferase: DI487_12035.
  L-Cysteine <=> Mercaptopyruvate. L-Cysteine + 2-Oxoglutarate <=> Mercaptopyruvate + Glutamate (R00896, EC 2.6.1.1). Catalysed by aspartate aminotransferase: DI487_09340.
  L-Cysteate <=> 3-Sulfopyruvate. L-Cysteate + 2-Oxoglutarate <=> 3-Sulfopyruvate + L-Glutamate (R02433, EC 2.6.1.1). Catalysed by aspartate aminotransferase: DI487_09340.
  L-Cystine => Thiocysteine. L-Cystine + H2O <=> Pyruvate + Ammonia + Thiocysteine (R02408, EC 4.4.1.13). Catalysed by cysteine-S-conjugate beta-lyase: DI487_06380.
  L-Serine => Dehydroalanine. L-Serine <=> Dehydroalanine + H2O (R00590, EC 4.3.1.17). Catalysed by L-serine dehydratase: DI487_00485.
  O-Phospho-L-serine <=> 3-Phosphonooxypyruvate. O-Phospho-L-serine + 2-Oxoglutarate <=> 3-Phosphonooxypyruvate + L-Glutamate (R04173, EC 2.6.1.52). Catalysed by phosphoserine aminotransferase: DI487_11845.
  3-Phosphonooxypyruvate <=> 3-Phospho-D-glycerate. 3-Phospho-D-glycerate + NAD+ <=> 3-Phosphonooxypyruvate + NADH + H+ (R01513, EC 1.1.1.95). Catalysed by D-3-phosphoglycerate dehydrogenase / 2-oxoglutarate reductase: DI487_11840.
  L-Methionine S-oxide => L-Methionine. L-Methionine + Thioredoxin disulfide + H2O <=> L-Methionine S-oxide + Thioredoxin (R02025, EC 1.8.4.14). Catalysed by L-methionine (R)-S-oxide reductase: DI487_09915.
  (2R)-3-Sulfolactate <=> 3-Sulfopyruvate. (2R)-3-Sulfolactate + NAD+ <=> 3-Sulfopyruvate + NADH + H+ (R07136, EC 1.1.1.37). Catalysed by malate dehydrogenase: mdh (DI487_01195).

Modules complete in this genome:
  Methionine degradation (M00035)
